EMBL GEMs Sphingomonas koreensis ABOJV: Glycerophospholipid metabolism (part 2 of 2)
Organism: Sphingomonas koreensis ABOJV
162 reactions and 22 genes.
The model file names no subsystems; reactions are grouped by the subsystem or pathway that their identifiers have in BiGG, VMH, KEGG or MetaCyc, so a group may be only a fragment of its pathway.

83. Lysophospholipase L2 (2-acylglycerophosphoglycerol, n-C16:1) (LPLIPAL2G161)
   2-Acyl-sn-glycero-3-phosphoglycerol (n-C16:1) + H2O → Glycerophosphoglycerol + H+ + Hexadecenoate (n-C16:1)  (cytosol)
   Genes: BRX40_RS20255 [WP_075152805_1]

84. Lysophospholipase L2 (2-acylglycerophosphoglycerol, n-C18:0) (LPLIPAL2G180)
   2-Acyl-sn-glycero-3-phosphoglycerol (n-C18:0) + H2O → Glycerophosphoglycerol + H+ + Octadecanoate (n-C18:0)  (cytosol)
   Genes: BRX40_RS20255 [WP_075152805_1]

85. Lysophospholipase L2 (2-acylglycerophosphoglycerol, n-C18:1) (LPLIPAL2G181)
   2-Acyl-sn-glycero-3-phosphoglycerol (n-C18:1) + H2O → Glycerophosphoglycerol + H+ + Octadecenoate (n-C18:1)  (cytosol)
   Genes: BRX40_RS20255 [WP_075152805_1]

86. Phosphatidylglycerol phosphate phosphatase (periplasm, n-C14:0) (PGPP120pp), EC 3.1.3.27
   H2O + Phosphatidylglycerophosphate (didodecanoyl, n-C12:0) → Phosphatidylglycerol (didodecanoyl, n-C12:0) + Phosphate  (periplasm)

87. Cardiolipin synthase (periplasmic, n-C12:0) (CLPNS120pp)
   2 Phosphatidylglycerol (didodecanoyl, n-C12:0) ⇌ Cardiolipin (tetradodecanoyl, n-C12:0) + Glycerol  (periplasm)
   Genes: BRX40_RS02410 [WP_075150550_1] or BRX40_RS13045 [WP_075151896_1] or WP_083629932.1

88. Cardiolipin hydrolase (periplasm, n-C12:0) (CLPNH120pp)
   Cardiolipin (tetradodecanoyl, n-C12:0) + H2O → H+ + 1,2-didodecanoyl-sn-glycerol 3-phosphate + Phosphatidylglycerol (didodecanoyl, n-C12:0)  (periplasm)

89. Phospholipase A2 (phosphatidate, n-C12:0) (periplasm) (PLIPA2A120pp), EC 3.1.1.4
   H2O + 1,2-didodecanoyl-sn-glycerol 3-phosphate → 1-dodecanoyl-sn-glycerol 3-phosphate + Dodecanoate (n-C12:0) + H+  (periplasm)
   Genes: BRX40_RS02930 [WP_075150619_1]

90. Lysophospholipase L1 (2-acylglycerophosphotidate, n-C12:0) (periplasm) (LPLIPAL1A120pp), EC 3.1.1.5
   1-dodecanoyl-sn-glycerol 3-phosphate + H2O → Dodecanoate (n-C12:0) + Glycerol 3-phosphate + H+  (periplasm)
   Genes: WP_075153189.1

91. Phospholipase A1 (phosphatidylglycerol, n-C12:0) (periplasm) (PLIPA1G120pp)
   H2O + Phosphatidylglycerol (didodecanoyl, n-C12:0) → 2-Acyl-sn-glycero-3-phosphoglycerol (n-C12:0) + Dodecanoate (n-C12:0) + H+  (periplasm)
   Genes: BRX40_RS02930 [WP_075150619_1]

92. Phospholipase A2 (phosphatidylglycerol, n-C12:0) (periplasm) (PLIPA2G120pp)
   H2O + Phosphatidylglycerol (didodecanoyl, n-C12:0) → 1-Acyl-sn-glycero-3-phosphoglycerol (n-C12:0) + Dodecanoate (n-C12:0) + H+  (periplasm)
   Genes: BRX40_RS02930 [WP_075150619_1]

93. Lysophospholipase L1 (2-acylglycerophosphoglycerol, n-C12:0) (periplasm) (LPLIPAL1G120pp)
   1-Acyl-sn-glycero-3-phosphoglycerol (n-C12:0) + H2O → Dodecanoate (n-C12:0) + Glycerophosphoglycerol + H+  (periplasm)
   Genes: WP_075153189.1

94. Cardiolipin synthase (periplasmic, n-C14:0) (CLPNS140pp)
   2 Phosphatidylglycerol (ditetradecanoyl, n-C14:0) ⇌ Cardiolipin (tetratetradecanoyl, n-C14:0) + Glycerol  (periplasm)
   Genes: BRX40_RS02410 [WP_075150550_1] or BRX40_RS13045 [WP_075151896_1] or WP_083629932.1

95. Cardiolipin hydrolase (periplasm, n-C14:0) (CLPNH140pp)
   Cardiolipin (tetratetradecanoyl, n-C14:0) + H2O → H+ + 1,2-ditetradecanoyl-sn-glycerol 3-phosphate + Phosphatidylglycerol (ditetradecanoyl, n-C14:0)  (periplasm)

96. Phospholipase A2 (phosphatidate, n-C14:0) (periplasm) (PLIPA2A140pp), EC 3.1.1.4
   H2O + 1,2-ditetradecanoyl-sn-glycerol 3-phosphate → 1-tetradecanoyl-sn-glycerol 3-phosphate + H+ + Tetradecanoate (n-C14:0)  (periplasm)
   Genes: BRX40_RS02930 [WP_075150619_1]

97. Lysophospholipase L1 (2-acylglycerophosphotidate, n-C14:0) (periplasm) (LPLIPAL1A140pp), EC 3.1.1.5
   1-tetradecanoyl-sn-glycerol 3-phosphate + H2O → Glycerol 3-phosphate + H+ + Tetradecanoate (n-C14:0)  (periplasm)
   Genes: WP_075153189.1

98. Phospholipase A1 (phosphatidylglycerol, n-C14:0) (periplasm) (PLIPA1G140pp)
   H2O + Phosphatidylglycerol (ditetradecanoyl, n-C14:0) → 2-Acyl-sn-glycero-3-phosphoglycerol (n-C14:0) + H+ + Tetradecanoate (n-C14:0)  (periplasm)
   Genes: BRX40_RS02930 [WP_075150619_1]

99. Phospholipase A2 (phosphatidylglycerol, n-C14:0) (periplasm) (PLIPA2G140pp)
   H2O + Phosphatidylglycerol (ditetradecanoyl, n-C14:0) → 1-Acyl-sn-glycero-3-phosphoglycerol (n-C14:0) + H+ + Tetradecanoate (n-C14:0)  (periplasm)
   Genes: BRX40_RS02930 [WP_075150619_1]

100. Lysophospholipase L1 (2-acylglycerophosphoglycerol, n-C14:0) (periplasm) (LPLIPAL1G140pp)
   1-Acyl-sn-glycero-3-phosphoglycerol (n-C14:0) + H2O → Glycerophosphoglycerol + H+ + Tetradecanoate (n-C14:0)  (periplasm)
   Genes: WP_075153189.1

101. Cardiolipin synthase (periplasmic, n-C14:1) (CLPNS141pp)
   2 Phosphatidylglycerol (ditetradec-7-enoyl, n-C14:1) ⇌ Cardiolipin (tetratetradec-7-enoyl, n-C14:1) + Glycerol  (periplasm)
   Genes: BRX40_RS02410 [WP_075150550_1] or BRX40_RS13045 [WP_075151896_1] or WP_083629932.1

102. Cardiolipin hydrolase (periplasm, n-C14:1) (CLPNH141pp)
   Cardiolipin (tetratetradec-7-enoyl, n-C14:1) + H2O → H+ + 1,2-ditetradec-7-enoyl-sn-glycerol 3-phosphate + Phosphatidylglycerol (ditetradec-7-enoyl, n-C14:1)  (periplasm)

103. Phospholipase A2 (phosphatidate, n-C14:1) (periplasm) (PLIPA2A141pp), EC 3.1.1.4
   H2O + 1,2-ditetradec-7-enoyl-sn-glycerol 3-phosphate → 1-tetradec-7-enoyl-sn-glycerol 3-phosphate + H+ + Tetradecenoate (n-C14:1)  (periplasm)
   Genes: BRX40_RS02930 [WP_075150619_1]

104. Lysophospholipase L1 (2-acylglycerophosphotidate, n-C14:1) (periplasm) (LPLIPAL1A141pp), EC 3.1.1.5
   1-tetradec-7-enoyl-sn-glycerol 3-phosphate + H2O → Glycerol 3-phosphate + H+ + Tetradecenoate (n-C14:1)  (periplasm)
   Genes: WP_075153189.1

105. Phospholipase A1 (phosphatidylglycerol, n-C14:1) (periplasm) (PLIPA1G141pp)
   H2O + Phosphatidylglycerol (ditetradec-7-enoyl, n-C14:1) → 2-Acyl-sn-glycero-3-phosphoglycerol (n-C14:1) + H+ + Tetradecenoate (n-C14:1)  (periplasm)
   Genes: BRX40_RS02930 [WP_075150619_1]

106. Phospholipase A2 (phosphatidylglycerol, n-C14:1) (periplasm) (PLIPA2G141pp)
   H2O + Phosphatidylglycerol (ditetradec-7-enoyl, n-C14:1) → 1-Acyl-sn-glycero-3-phosphoglycerol (n-C14:1) + H+ + Tetradecenoate (n-C14:1)  (periplasm)
   Genes: BRX40_RS02930 [WP_075150619_1]

107. Lysophospholipase L1 (2-acylglycerophosphoglycerol, n-C14:1) (periplasm) (LPLIPAL1G141pp)
   1-Acyl-sn-glycero-3-phosphoglycerol (n-C14:1) + H2O → Glycerophosphoglycerol + H+ + Tetradecenoate (n-C14:1)  (periplasm)
   Genes: WP_075153189.1

108. Cardiolipin synthase (periplasmic, n-C16:0) (CLPNS160pp)
   2 Phosphatidylglycerol (dihexadecanoyl, n-C16:0) ⇌ Cardiolipin (tetrahexadecanoyl, n-C16:0) + Glycerol  (periplasm)
   Genes: BRX40_RS02410 [WP_075150550_1] or BRX40_RS13045 [WP_075151896_1] or WP_083629932.1

109. Cardiolipin hydrolase (periplasm, n-C16:0) (CLPNH160pp)
   Cardiolipin (tetrahexadecanoyl, n-C16:0) + H2O → H+ + 1,2-dihexadecanoyl-sn-glycerol 3-phosphate + Phosphatidylglycerol (dihexadecanoyl, n-C16:0)  (periplasm)

110. Phospholipase A2 (phosphatidate, n-C16:0) (periplasm) (PLIPA2A160pp), EC 3.1.1.4
   H2O + 1,2-dihexadecanoyl-sn-glycerol 3-phosphate → 1-hexadecanoyl-sn-glycerol 3-phosphate + H+ + Hexadecanoate (n-C16:0)  (periplasm)
   Genes: BRX40_RS02930 [WP_075150619_1]

111. Lysophospholipase L1 (2-acylglycerophosphotidate, n-C16:0) (periplasm) (LPLIPAL1A160pp), EC 3.1.1.5
   1-hexadecanoyl-sn-glycerol 3-phosphate + H2O → Glycerol 3-phosphate + H+ + Hexadecanoate (n-C16:0)  (periplasm)
   Genes: WP_075153189.1

112. Phospholipase A1 (phosphatidylglycerol, n-C16:0) (periplasm) (PLIPA1G160pp)
   H2O + Phosphatidylglycerol (dihexadecanoyl, n-C16:0) → 2-Acyl-sn-glycero-3-phosphoglycerol (n-C16:0) + H+ + Hexadecanoate (n-C16:0)  (periplasm)
   Genes: BRX40_RS02930 [WP_075150619_1]

113. Phospholipase A2 (phosphatidylglycerol, n-C16:0) (periplasm) (PLIPA2G160pp)
   H2O + Phosphatidylglycerol (dihexadecanoyl, n-C16:0) → 1-Acyl-sn-glycero-3-phosphoglycerol (n-C16:0) + H+ + Hexadecanoate (n-C16:0)  (periplasm)
   Genes: BRX40_RS02930 [WP_075150619_1]

114. Lysophospholipase L1 (2-acylglycerophosphoglycerol, n-C16:0) (periplasm) (LPLIPAL1G160pp)
   1-Acyl-sn-glycero-3-phosphoglycerol (n-C16:0) + H2O → Glycerophosphoglycerol + H+ + Hexadecanoate (n-C16:0)  (periplasm)
   Genes: WP_075153189.1

115. Cardiolipin synthase (periplasmic, n-C16:1) (CLPNS161pp)
   2 Phosphatidylglycerol (dihexadec-9-enoyl, n-C16:1) ⇌ Cardiolipin (tetrahexadec-9-enoyl, n-C16:1) + Glycerol  (periplasm)
   Genes: BRX40_RS02410 [WP_075150550_1] or BRX40_RS13045 [WP_075151896_1] or WP_083629932.1

116. Cardiolipin hydrolase (periplasm, n-C16:1) (CLPNH161pp)
   Cardiolipin (tetrahexadec-9-enoyl, n-C16:1) + H2O → H+ + 1,2-dihexadec-9-enoyl-sn-glycerol 3-phosphate + Phosphatidylglycerol (dihexadec-9-enoyl, n-C16:1)  (periplasm)

117. Phospholipase A2 (phosphatidate, n-C16:1) (periplasm) (PLIPA2A161pp)
   H2O + 1,2-dihexadec-9-enoyl-sn-glycerol 3-phosphate → 1-hexadec-9-enoyl-sn-glycerol 3-phosphate + H+ + Hexadecenoate (n-C16:1)  (periplasm)
   Genes: BRX40_RS02930 [WP_075150619_1]

118. Lysophospholipase L1 (2-acylglycerophosphotidate, n-C16:1) (periplasm) (LPLIPAL1A161pp)
   1-hexadec-9-enoyl-sn-glycerol 3-phosphate + H2O → Glycerol 3-phosphate + H+ + Hexadecenoate (n-C16:1)  (periplasm)
   Genes: WP_075153189.1

119. Phospholipase A1 (phosphatidylglycerol, n-C16:1) (periplasm) (PLIPA1G161pp)
   H2O + Phosphatidylglycerol (dihexadec-9-enoyl, n-C16:1) → 2-Acyl-sn-glycero-3-phosphoglycerol (n-C16:1) + H+ + Hexadecenoate (n-C16:1)  (periplasm)
   Genes: BRX40_RS02930 [WP_075150619_1]

120. Phospholipase A2 (phosphatidylglycerol, n-C16:1) (periplasm) (PLIPA2G161pp)
   H2O + Phosphatidylglycerol (dihexadec-9-enoyl, n-C16:1) → 1-Acyl-sn-glycero-3-phosphoglycerol (n-C16:1) + H+ + Hexadecenoate (n-C16:1)  (periplasm)
   Genes: BRX40_RS02930 [WP_075150619_1]

121. Lysophospholipase L1 (2-acylglycerophosphoglycerol, n-C16:1) (periplasm) (LPLIPAL1G161pp)
   1-Acyl-sn-glycero-3-phosphoglycerol (n-C16:1) + H2O → Glycerophosphoglycerol + H+ + Hexadecenoate (n-C16:1)  (periplasm)
   Genes: WP_075153189.1

122. Cardiolipin synthase (periplasmic, n-C18:0) (CLPNS180pp)
   2 Phosphatidylglycerol (dioctadecanoyl, n-C18:0) ⇌ Cardiolipin (tetraoctadecanoyl, n-C18:0) + Glycerol  (periplasm)
   Genes: BRX40_RS02410 [WP_075150550_1] or BRX40_RS13045 [WP_075151896_1] or WP_083629932.1

123. Cardiolipin hydrolase (periplasm, n-C18:0) (CLPNH180pp)
   Cardiolipin (tetraoctadecanoyl, n-C18:0) + H2O → H+ + 1,2-dioctadecanoyl-sn-glycerol 3-phosphate + Phosphatidylglycerol (dioctadecanoyl, n-C18:0)  (periplasm)

124. Phospholipase A2 (phosphatidate, n-C18:0) (periplasm) (PLIPA2A180pp), EC 3.1.1.4
   H2O + 1,2-dioctadecanoyl-sn-glycerol 3-phosphate → 1-octadecanoyl-sn-glycerol 3-phosphate + H+ + Octadecanoate (n-C18:0)  (periplasm)
   Genes: BRX40_RS02930 [WP_075150619_1]

125. Lysophospholipase L1 (2-acylglycerophosphotidate, n-C18:0) (periplasm) (LPLIPAL1A180pp), EC 3.1.1.5
   1-octadecanoyl-sn-glycerol 3-phosphate + H2O → Glycerol 3-phosphate + H+ + Octadecanoate (n-C18:0)  (periplasm)
   Genes: WP_075153189.1

126. Phospholipase A1 (phosphatidylglycerol, n-C18:0) (periplasm) (PLIPA1G180pp)
   H2O + Phosphatidylglycerol (dioctadecanoyl, n-C18:0) → 2-Acyl-sn-glycero-3-phosphoglycerol (n-C18:0) + H+ + Octadecanoate (n-C18:0)  (periplasm)
   Genes: BRX40_RS02930 [WP_075150619_1]

127. Phospholipase A2 (phosphatidylglycerol, n-C18:0) (periplasm) (PLIPA2G180pp)
   H2O + Phosphatidylglycerol (dioctadecanoyl, n-C18:0) → 1-Acyl-sn-glycero-3-phosphoglycerol (n-C18:0) + H+ + Octadecanoate (n-C18:0)  (periplasm)
   Genes: BRX40_RS02930 [WP_075150619_1]

128. Lysophospholipase L1 (2-acylglycerophosphoglycerol, n-C18:0) (periplasm) (LPLIPAL1G180pp)
   1-Acyl-sn-glycero-3-phosphoglycerol (n-C18:0) + H2O → Glycerophosphoglycerol + H+ + Octadecanoate (n-C18:0)  (periplasm)
   Genes: WP_075153189.1

129. Cardiolipin synthase (periplasmic, n-C18:1) (CLPNS181pp)
   2 Phosphatidylglycerol (dioctadec-11-enoyl, n-C18:1) ⇌ Cardiolipin (tetraoctadec-11-enoyl, n-C18:1) + Glycerol  (periplasm)
   Genes: BRX40_RS02410 [WP_075150550_1] or BRX40_RS13045 [WP_075151896_1] or WP_083629932.1

130. Cardiolipin hydrolase (periplasm, n-C18:1) (CLPNH181pp)
   Cardiolipin (tetraoctadec-11-enoyl, n-C18:1) + H2O → H+ + 1,2-dioctadec-11-enoyl-sn-glycerol 3-phosphate + Phosphatidylglycerol (dioctadec-11-enoyl, n-C18:1)  (periplasm)

131. Phospholipase A2 (phosphatidate, n-C18:1) (periplasm) (PLIPA2A181pp)
   H2O + 1,2-dioctadec-11-enoyl-sn-glycerol 3-phosphate → 1-octadec-11-enoyl-sn-glycerol 3-phosphate + H+ + Octadecenoate (n-C18:1)  (periplasm)
   Genes: BRX40_RS02930 [WP_075150619_1]

132. Lysophospholipase L1 (2-acylglycerophosphotidate, n-C18:1) (periplasm) (LPLIPAL1A181pp)
   1-octadec-11-enoyl-sn-glycerol 3-phosphate + H2O → Glycerol 3-phosphate + H+ + Octadecenoate (n-C18:1)  (periplasm)
   Genes: WP_075153189.1

133. Phospholipase A1 (phosphatidylglycerol, n-C18:1) (periplasm) (PLIPA1G181pp)
   H2O + Phosphatidylglycerol (dioctadec-11-enoyl, n-C18:1) → 2-Acyl-sn-glycero-3-phosphoglycerol (n-C18:1) + H+ + Octadecenoate (n-C18:1)  (periplasm)
   Genes: BRX40_RS02930 [WP_075150619_1]

134. Phospholipase A2 (phosphatidylglycerol, n-C18:1) (periplasm) (PLIPA2G181pp)
   H2O + Phosphatidylglycerol (dioctadec-11-enoyl, n-C18:1) → 1-Acyl-sn-glycero-3-phosphoglycerol (n-C18:1) + H+ + Octadecenoate (n-C18:1)  (periplasm)
   Genes: BRX40_RS02930 [WP_075150619_1]

135. Lysophospholipase L1 (2-acylglycerophosphoglycerol, n-C18:1) (periplasm) (LPLIPAL1G181pp)
   1-Acyl-sn-glycero-3-phosphoglycerol (n-C18:1) + H2O → Glycerophosphoglycerol + H+ + Octadecenoate (n-C18:1)  (periplasm)
   Genes: WP_075153189.1

136. Phosphatidylglycerol phosphate phosphatase (periplasm, n-C14:0) (PGPP140pp)
   H2O + Phosphatidylglycerophosphate (ditetradecanoyl, n-C14:0) → Phosphatidylglycerol (ditetradecanoyl, n-C14:0) + Phosphate  (periplasm)

137. Phosphatidylglycerol phosphate phosphatase (periplasm, n-C14:1) (PGPP141pp)
   H2O + Phosphatidylglycerophosphate (ditetradec-7-enoyl, n-C14:1) → Phosphatidylglycerol (ditetradec-7-enoyl, n-C14:1) + Phosphate  (periplasm)

138. Phosphatidylglycerol phosphate phosphatase (periplasm, n-C16:0) (PGPP160pp), EC 3.1.3.27
   H2O + Phosphatidylglycerophosphate (dihexadecanoyl, n-C16:0) → Phosphatidylglycerol (dihexadecanoyl, n-C16:0) + Phosphate  (periplasm)

139. Phosphatidylglycerol phosphate phosphatase (periplasm, n-C16:1) (PGPP161pp), EC 3.1.3.27
   H2O + Phosphatidylglycerophosphate (dihexadec-9-enoyl, n-C16:1) → Phosphatidylglycerol (dihexadec-9-enoyl, n-C16:1) + Phosphate  (periplasm)

140. Phosphatidylglycerol phosphate phosphatase (periplasm, n-C18:0) (PGPP180pp), EC 3.1.3.27
   H2O + Phosphatidylglycerophosphate (dioctadecanoyl, n-C18:0) → Phosphatidylglycerol (dioctadecanoyl, n-C18:0) + Phosphate  (periplasm)

141. Phosphatidylglycerol phosphate phosphatase (periplasm, n-C18:1) (PGPP181pp), EC 3.1.3.27
   H2O + Phosphatidylglycerophosphate (dioctadec-11-enoyl, n-C18:1) → Phosphatidylglycerol (dioctadec-11-enoyl, n-C18:1) + Phosphate  (periplasm)

142. Phospholipase A1 (phosphatidylethanolamine, n-C12:0) (periplasm) (PLIPA1E120pp)
   H2O + Phosphatidylethanolamine (didodecanoyl, n-C12:0) → 2-Acyl-sn-glycero-3-phosphoethanolamine (n-C12:0) + Dodecanoate (n-C12:0) + H+  (periplasm)
   Genes: BRX40_RS02930 [WP_075150619_1]

143. Phospholipase A1 (phosphatidylethanolamine, n-C14:0) (periplasm) (PLIPA1E140pp)
   H2O + Phosphatidylethanolamine (ditetradecanoyl, n-C14:0) → 2-Acyl-sn-glycero-3-phosphoethanolamine (n-C14:0) + H+ + Tetradecanoate (n-C14:0)  (periplasm)
   Genes: BRX40_RS02930 [WP_075150619_1]

144. Phospholipase A1 (phosphatidylethanolamine, n-C14:1) (periplasm) (PLIPA1E141pp)
   H2O + Phosphatidylethanolamine (ditetradec-7-enoyl, n-C14:1) → 2-Acyl-sn-glycero-3-phosphoethanolamine (n-C14:1) + H+ + Tetradecenoate (n-C14:1)  (periplasm)
   Genes: BRX40_RS02930 [WP_075150619_1]

145. Phospholipase A1 (phosphatidylethanolamine, n-C16:0) (periplasm) (PLIPA1E160pp), EC 3.1.1.32
   H2O + Phosphatidylethanolamine (dihexadecanoyl, n-C16:0) → 2-Acyl-sn-glycero-3-phosphoethanolamine (n-C16:0) + H+ + Hexadecanoate (n-C16:0)  (periplasm)
   Genes: BRX40_RS02930 [WP_075150619_1]

146. Phospholipase A1 (phosphatidylethanolamine, n-C16:1) (periplasm) (PLIPA1E161pp)
   H2O + Phosphatidylethanolamine (dihexadec-9enoyl, n-C16:1) → 2-Acyl-sn-glycero-3-phosphoethanolamine (n-C16:1) + H+ + Hexadecenoate (n-C16:1)  (periplasm)
   Genes: BRX40_RS02930 [WP_075150619_1]

147. Phospholipase A1 (phosphatidylethanolamine, n-C18:0) (periplasm) (PLIPA1E180pp), EC 3.1.1.32
   H2O + Phosphatidylethanolamine (dioctadecanoyl, n-C18:0) → 2-Acyl-sn-glycero-3-phosphoethanolamine (n-C18:0) + H+ + Octadecanoate (n-C18:0)  (periplasm)
   Genes: BRX40_RS02930 [WP_075150619_1]

148. Phospholipase A1 (phosphatidylethanolamine, n-C18:1) (periplasm) (PLIPA1E181pp)
   H2O + Phosphatidylethanolamine (dioctadec-11-enoyl, n-C18:1) → 2-Acyl-sn-glycero-3-phosphoethanolamine (n-C18:1) + H+ + Octadecenoate (n-C18:1)  (periplasm)
   Genes: BRX40_RS02930 [WP_075150619_1]

149. Phospholipase A2 (phosphatidylethanolamine, n-C12:0) (periplasm) (PLIPA2E120pp)
   H2O + Phosphatidylethanolamine (didodecanoyl, n-C12:0) → 1-Acyl-sn-glycero-3-phosphoethanolamine (n-C12:0) + Dodecanoate (n-C12:0) + H+  (periplasm)
   Genes: BRX40_RS02930 [WP_075150619_1]

150. Lysophospholipase L1 (2-acylglycerophosphoethanolamine, n-C12:0) (periplasm) (LPLIPAL1E120pp)
   1-Acyl-sn-glycero-3-phosphoethanolamine (n-C12:0) + H2O → Dodecanoate (n-C12:0) + Sn-Glycero-3-phosphoethanolamine + H+  (periplasm)
   Genes: WP_075153189.1

151. Phospholipase A2 (phosphatidylethanolamine, n-C14:0) (periplasm) (PLIPA2E140pp)
   H2O + Phosphatidylethanolamine (ditetradecanoyl, n-C14:0) → 1-Acyl-sn-glycero-3-phosphoethanolamine (n-C14:0) + H+ + Tetradecanoate (n-C14:0)  (periplasm)
   Genes: BRX40_RS02930 [WP_075150619_1]

152. Lysophospholipase L1 (2-acylglycerophosphoethanolamine, n-C14:0) (periplasm) (LPLIPAL1E140pp)
   1-Acyl-sn-glycero-3-phosphoethanolamine (n-C14:0) + H2O → Sn-Glycero-3-phosphoethanolamine + H+ + Tetradecanoate (n-C14:0)  (periplasm)
   Genes: WP_075153189.1

153. Phospholipase A2 (phosphatidylethanolamine, n-C14:1) (periplasm) (PLIPA2E141pp)
   H2O + Phosphatidylethanolamine (ditetradec-7-enoyl, n-C14:1) → 1-Acyl-sn-glycero-3-phosphoethanolamine (n-C14:1) + H+ + Tetradecenoate (n-C14:1)  (periplasm)
   Genes: BRX40_RS02930 [WP_075150619_1]

154. Lysophospholipase L1 (2-acylglycerophosphoethanolamine, n-C14:1) (periplasm) (LPLIPAL1E141pp)
   1-Acyl-sn-glycero-3-phosphoethanolamine (n-C14:1) + H2O → Sn-Glycero-3-phosphoethanolamine + H+ + Tetradecenoate (n-C14:1)  (periplasm)
   Genes: WP_075153189.1

155. Phospholipase A2 (phosphatidylethanolamine, n-C16:0) (periplasm) (PLIPA2E160pp)
   H2O + Phosphatidylethanolamine (dihexadecanoyl, n-C16:0) → 1-Acyl-sn-glycero-3-phosphoethanolamine (n-C16:0) + H+ + Hexadecanoate (n-C16:0)  (periplasm)
   Genes: BRX40_RS02930 [WP_075150619_1]

156. Lysophospholipase L1 (2-acylglycerophosphoethanolamine, n-C16:0) (periplasm) (LPLIPAL1E160pp)
   1-Acyl-sn-glycero-3-phosphoethanolamine (n-C16:0) + H2O → Sn-Glycero-3-phosphoethanolamine + H+ + Hexadecanoate (n-C16:0)  (periplasm)
   Genes: WP_075153189.1

157. Phospholipase A2 (phosphatidylethanolamine, n-C16:1) (periplasm) (PLIPA2E161pp)
   H2O + Phosphatidylethanolamine (dihexadec-9enoyl, n-C16:1) → 1-Acyl-sn-glycero-3-phosphoethanolamine (n-C16:1) + H+ + Hexadecenoate (n-C16:1)  (periplasm)
   Genes: BRX40_RS02930 [WP_075150619_1]

158. Lysophospholipase L1 (2-acylglycerophosphoethanolamine, n-C16:1) (periplasm) (LPLIPAL1E161pp)
   1-Acyl-sn-glycero-3-phosphoethanolamine (n-C16:1) + H2O → Sn-Glycero-3-phosphoethanolamine + H+ + Hexadecenoate (n-C16:1)  (periplasm)
   Genes: WP_075153189.1

159. Phospholipase A2 (phosphatidylethanolamine, n-C18:0) (periplasm) (PLIPA2E180pp)
   H2O + Phosphatidylethanolamine (dioctadecanoyl, n-C18:0) → 1-Acyl-sn-glycero-3-phosphoethanolamine (n-C18:0) + H+ + Octadecanoate (n-C18:0)  (periplasm)
   Genes: BRX40_RS02930 [WP_075150619_1]

160. Lysophospholipase L1 (2-acylglycerophosphoethanolamine, n-C18:0) (periplasm) (LPLIPAL1E180pp)
   1-Acyl-sn-glycero-3-phosphoethanolamine (n-C18:0) + H2O → Sn-Glycero-3-phosphoethanolamine + H+ + Octadecanoate (n-C18:0)  (periplasm)
   Genes: WP_075153189.1

161. Phospholipase A2 (phosphatidylethanolamine, n-C18:1) (periplasm) (PLIPA2E181pp)
   H2O + Phosphatidylethanolamine (dioctadec-11-enoyl, n-C18:1) → 1-Acyl-sn-glycero-3-phosphoethanolamine (n-C18:1) + H+ + Octadecenoate (n-C18:1)  (periplasm)
   Genes: BRX40_RS02930 [WP_075150619_1]

162. Lysophospholipase L1 (2-acylglycerophosphoethanolamine, n-C18:1) (periplasm) (LPLIPAL1E181pp)
   1-Acyl-sn-glycero-3-phosphoethanolamine (n-C18:1) + H2O → Sn-Glycero-3-phosphoethanolamine + H+ + Octadecenoate (n-C18:1)  (periplasm)
   Genes: WP_075153189.1